DUMP biosynthesis in Struthio camelus australis

Class: Pyrimidine metabolism. Proteins placed by automatic annotation (unreviewed entries).

Sub-pathway: dUMP from dCTP (dUTP route)
Step 2 of 2: dUTP diphosphatase (EC 3.6.1.23). Genes: N308_02728 (A0A093K265)
  dUTP + H2O = dUMP + diphosphate + H(+) [RHEA:10248]
